MapMan bin: Protein homeostasis > ubiquitin-proteasome system > ubiquitin-fold protein conjugation > Cullin-based ubiquitylation complexes > CUL3-BTB E3 ubiquitin ligase complexes > BTB/POZ substrate adaptor activities > substrate adaptor (NPY)
Species: Petunia axillaris
Database: MapMan bin assignment (PLAZA 5.0)
Identifier: 19.2.2.8.2.2.8
Parent bin: Protein homeostasis > ubiquitin-proteasome system > ubiquitin-fold protein conjugation > Cullin-based ubiquitylation complexes > CUL3-BTB E3 ubiquitin ligase complexes > BTB/POZ substrate adaptor activities

Genes assigned to this bin (5):
Peaxi162Scf00016g02737, Peaxi162Scf00045g02121, Peaxi162Scf00003g02634, Peaxi162Scf00264g00004, Peaxi162Scf00118g02018
